RNA polymerase - Thalassomonas actiniarum
KEGG pathway tact03020
Organism: Thalassomonas actiniarum (Prokaryotes > Bacteria > other Gammaproteobacteria > Thalassomonas)
Genes are placed on KEGG's reference pathway by orthology. The organism may not use every step.
Class: Genetic Information Processing > Transcription

## Genes
* rpoB (SG35_026620): DNA-directed RNA polymerase subunit beta [K03043; EC 2.7.7.6]
* rpoC (SG35_026615): DNA-directed RNA polymerase subunit beta' [K03046; EC 2.7.7.6]
* rpoA (SG35_026410): DNA-directed RNA polymerase subunit alpha [K03040; EC 2.7.7.6]
* rpoZ (SG35_027695): DNA-directed RNA polymerase subunit omega [K03060; EC 2.7.7.6]
